TMEM126B
Organism: Homo sapiens

Predicted complexes listed under this subunit:
1. TMEM126B, TMEM263, TIMMDC1 [hu.MAP2]